RNA processing > organelle machinery > RNA modification > C-to-U RNA editing > PPR-type RNA editing factor activities > RNA editing factor (MEF25)
Cardamine hirsuta, MapMan bin assignment (PLAZA 5.0)

Identifier: 16.11.3.3.4.30
Parent bin: RNA processing > organelle machinery > RNA modification > C-to-U RNA editing > PPR-type RNA editing factor activities

Genes assigned to this bin (1):
- CARHR101340
